A KEGG organism pathway
Organism: Zygotorulaspora mrakii (Eukaryotes > Fungi > Ascomycetes > Saccharomycetes)
Projected from a reference pathway through KEGG orthologs, so not all of it need apply to this organism.
Only part of this genome's gene assignments is listed here.

Interactions and regulation (reference wiring, genes placed by orthology):
* HG535_0B04290 [iscS] activates HG535_0A06260 [TST].
* HG535_0A06260 [TST] activates HG535_0C04040 [MOCS3].
* HG535_0B04290 [iscS] activates HG535_0C04040 [MOCS3].

Genes:
* HG535_0A06260: uncharacterized protein [K01011; EC 2.8.1.1, 2.8.1.2]
* HG535_0B04290: uncharacterized protein [K04487; EC 2.8.1.7]
* HG535_0C04040: uncharacterized protein [K11996; EC 2.7.7.80, 2.8.1.11]
* HG535_0B02540: uncharacterized protein [K14168; EC 2.7.7.-]
* HG535_0G04060: uncharacterized protein [K14171; EC 1.11.1.24]

Name of this pathway: Sulfur relay system - Zygotorulaspora mrakii
KEGG pathway zmk04122
Class: Genetic Information Processing > Folding, sorting and degradation
